MapMan bin: RNA processing > RNA modification > tRNA methylation > TRM9-TRM112 tRNA uridine-methyltransferase complex > component TRM112
Species: Quercus lobata
Database: MapMan bin assignment (PLAZA 5.0)
Identifier: 16.5.7.4.2
Parent bin: RNA processing > RNA modification > tRNA methylation > TRM9-TRM112 tRNA uridine-methyltransferase complex

Genes assigned to this bin (3):
- QL05p087667
- LOC115971957 (multifunctional methyltransferase subunit TRM112 homolog A-like)
- LOC115981841 (multifunctional methyltransferase subunit TRM112 homolog A-like)
